L-phenylalanine biosynthesis in Agathobacter rectalis ATCC 33656

Class: Amino-acid biosynthesis. Proteins placed by automatic annotation (unreviewed entries).

Sub-pathway: phenylpyruvate from prephenate
Step 1 of 1: prephenate dehydratase (EC 4.2.1.51); chorismate mutase (EC 5.4.99.5). Genes: EUBREC_1954 (C4ZBG4)
  prephenate + H(+) = 3-phenylpyruvate + CO2 + H2O [RHEA:21648]
  chorismate = prephenate [RHEA:13897]
